MapMan bin: RNA biosynthesis > transcriptional regulation > bZIP  transcription factor superfamily > transcription factor (HY5)
Species: Marchantia polymorpha
Database: MapMan bin assignment (PLAZA 5.0)
Identifier: 15.5.4.3
Parent bin: RNA biosynthesis > transcriptional regulation > bZIP  transcription factor superfamily

Genes assigned to this bin (1):
- Mapoly0001s0021
